EMBL GEMs Fontimonas thermophila DSM 23609: Methionine Metabolism
Organism: Fontimonas thermophila DSM 23609
13 reactions and 12 genes.
The model file names no subsystems; reactions are grouped by the subsystem or pathway that their identifiers have in BiGG, VMH, KEGG or MetaCyc, so a group may be only a fragment of its pathway.

1. Homoserine O trans acetylase, EC 2.3.1.31
   Acetyl-CoA + L-Homoserine ⇌ Coenzyme A + O Acetyl L homoserine  (cytosol)
   Genes: WP_091533245.1 and WP_091533247.1

2. Metb1, EC 2.5.1.48
   L-Cysteine + O Acetyl L homoserine → Acetate + L-Cystathionine + H+  (cytosol)

3. Cystathionine g lyase, EC 4.4.1.1
   L-Cystathionine + H2O → 2-Oxobutanoate + L-Cysteine + Ammonium  (cytosol)
   Genes: WP_091531461.1

4. Adenosylhomocysteinase, EC 3.3.1.1
   S-Adenosyl-L-homocysteine + H2O ⇌ Adenosine + L-Homocysteine  (cytosol)
   Genes: WP_091534766.1

5. Cystathionine beta synthase, EC 4.2.1.22
   L-Homocysteine + L-Serine → L-Cystathionine + H2O  (cytosol)
   Genes: WP_091531469.1

6. Methionine synthase, EC 2.1.1.13
   5-Methyltetrahydrofolate + L-Homocysteine → H+ + L-Methionine + 5,6,7,8-Tetrahydrofolate  (cytosol)
   Genes: WP_091529699.1 or WP_091530341.1

7. Methionine adenosyltransferase, EC 2.5.1.6
   ATP + H2O + L-Methionine → S-Adenosyl-L-methionine + Phosphate + Diphosphate  (cytosol)
   Genes: WP_091533392.1

8. Cytosine 5 methyltransferase, EC 2.1.1.37
   S-Adenosyl-L-methionine + Cytosine ⇌ S-Adenosyl-L-homocysteine + H+ + 5-Methylcytosine  (cytosol)

9. Methionine oxidation (spontaneous)
   Hydrogen peroxide + L-Methionine → H2O + L-Methionine Sulfoxide  (cytosol)
   Genes: none (spontaneous)

10. L-methionine-S-oxide reductase, EC 1.8.4.14
   L-Methionine Sulfoxide + Reduced thioredoxin → H2O + L-Methionine + Oxidized thioredoxin  (cytosol)
   Genes: WP_091532202.1

11. Methionine oxidation 2 (spontaneous)
   Hydrogen peroxide + L-Methionine → H2O + L-methionine-R-sulfoxide  (cytosol)
   Genes: none (spontaneous)

12. L-methionine-R-sulfoxide reductase, EC 1.8.4.14
   L-methionine-R-sulfoxide + Reduced thioredoxin → H2O + L-Methionine + Oxidized thioredoxin  (cytosol)
   Genes: WP_091532202.1 or (WP_091530009.1 and WP_091530432.1) or (WP_091530009.1 and WP_091535305.1)

13. METS, EC 2.1.1.13
   5-Methyltetrahydrofolate + L-Homocysteine → L-Methionine + 5,6,7,8-Tetrahydrofolate  (cytosol)
   Genes: WP_091529699.1 or WP_091530341.1

Genes: WP_091534766.1, WP_091531461.1, WP_091531469.1, WP_091533245.1, WP_091533247.1, WP_091533392.1, WP_091529699.1, WP_091530341.1, WP_091532202.1, WP_091530009.1, WP_091530432.1, WP_091535305.1